Phosphatidylcholine biosynthesis in Ceratobasidium theobromae

Class: Phospholipid metabolism. Proteins placed by automatic annotation (unreviewed entries).

Member: phosphatidylethanolamine N-methyltransferase (EC 2.1.1.17). Genes: CTheo_7917 (A0A5N5QA22)
  a 1,2-diacyl-sn-glycero-3-phosphoethanolamine + S-adenosyl-L-methionine = a 1,2-diacyl-sn-glycero-3-phospho-N-methylethanolamine + S-adenosyl-L-homocysteine + H(+) [RHEA:11164]
Member: phosphatidyl-N-methylethanolamine N-methyltransferase (EC 2.1.1.71). Genes: CTheo_4291 (A0A5N5QM53)
  a 1,2-diacyl-sn-glycero-3-phospho-N-methylethanolamine + S-adenosyl-L-methionine = a 1,2-diacyl-sn-glycero-3-phospho-N,N-dimethylethanolamine + S-adenosyl-L-homocysteine + H(+) [RHEA:32735]
  a 1,2-diacyl-sn-glycero-3-phospho-N,N-dimethylethanolamine + S-adenosyl-L-methionine = a 1,2-diacyl-sn-glycero-3-phosphocholine + S-adenosyl-L-homocysteine + H(+) [RHEA:32739]
Other members. Genes: CTheo_3097 (A0A5N5QPG2)
